# Carbon fixation pathways in prokaryotes - Rickettsia asembonensis
KEGG pathway rase00720
Organism: Rickettsia asembonensis (Prokaryotes > Bacteria > Alphaproteobacteria > Rickettsia)
Projected from a reference pathway through KEGG orthologs, so not all of it need apply to this organism.
Only part of this genome's gene assignments is listed here.
Class: Metabolism > Energy metabolism

Reactions:
* Succinate <=> Fumarate. Quinone + Succinate <=> Hydroquinone + Fumarate (R02164, EC 1.3.5.1). Catalysed by succinate dehydrogenase flavoprotein subunit: PG979_000728.
* Succinate => Succinyl-CoA. ATP + Succinate + CoA <=> ADP + Orthophosphate + Succinyl-CoA (R00405, EC 6.2.1.5). Catalysed by succinyl-CoA synthetase beta subunit: PG979_001221.
* Acetyl-CoA <=> Acetyl phosphate. Acetyl-CoA + Orthophosphate <=> CoA + Acetyl phosphate (R00230, EC 2.3.1.8). Catalysed by phosphate acetyltransferase: PG979_000699.

Modules complete in this genome:
* Phosphate acetyltransferase-acetate kinase pathway, acetyl-CoA => acetate (M00579)
